Clusters of the STRING functional association network
Organism: Glycine max

Mixed, incl. CCT motif, and Ethylene-responsive transcription factor: C6T413_SOYBN, I1JHH0_SOYBN, I1JN94_SOYBN, I1K647_SOYBN, I1M1X7_SOYBN, K7KK89_SOYBN
Mixed, incl. Protein phosphopantetheinylation, and LRAT domain: A0A0R0GAK8, GMALMT16, A0A0R0IMF8, A0A0R0J0D5, C6TCT1_SOYBN, C6TGC3_SOYBN, I1JS14_SOYBN, K7KH42_SOYBN, K7LBV4_SOYBN, K7LBV9_SOYBN, K7MET1_SOYBN
Protein phosphopantetheinylation, and LRAT domain: A0A0R0GAK8, GMALMT16, C6TCT1_SOYBN, I1JS14_SOYBN, K7LBV4_SOYBN, K7LBV9_SOYBN
Mixed, incl. SBP domain, and Protease binding: LOC100813139, LOC100806710, A0A0R0HMP6, PIP2-3, A0A0R0JN77, PIP2-1, PIP2-7, A0A368UHJ0, PTI1, I1JBB8_SOYBN, I1JCI2_SOYBN, I1JEL6_SOYBN, I1JJL8_SOYBN, I1JJQ4_SOYBN, I1JST6_SOYBN, I1K7B6_SOYBN, I1K7P6_SOYBN, I1KBS7_SOYBN, I1KHS7_SOYBN, I1KP02_SOYBN, I1KYP3_SOYBN, I1L206_SOYBN, WRKY16, I1LXL6_SOYBN, I1M649_SOYBN, I1ME54_SOYBN, I1MHQ9_SOYBN, I1N641_SOYBN, I1NE88_SOYBN, K7KLB5_SOYBN, K7L3G6_SOYBN, K7LQJ6_SOYBN, K7M5Y7_SOYBN, K7M9X3_SOYBN, K7MEJ8_SOYBN, K7MER9_SOYBN, K7MKN6_SOYBN, K7MNE4_SOYBN, K7MP80_SOYBN, K7MQ92_SOYBN, K7MZF7_SOYBN
Mixed, incl. SBP domain, and Heat shock protein Hsp90, conserved site: LOC100813139, LOC100806710, A0A0R0HMP6, PIP2-3, PIP2-1, PIP2-7, A0A368UHJ0, PTI1, I1JBB8_SOYBN, I1JCI2_SOYBN, I1JEL6_SOYBN, I1JJL8_SOYBN, I1JJQ4_SOYBN, I1K7P6_SOYBN, I1KYP3_SOYBN, I1L206_SOYBN, WRKY16, I1LXL6_SOYBN, I1M649_SOYBN, I1ME54_SOYBN, I1MHQ9_SOYBN, I1NE88_SOYBN, K7L3G6_SOYBN, K7M9X3_SOYBN, K7MKN6_SOYBN, K7MP80_SOYBN, K7MZF7_SOYBN
Mixed, incl. Heat shock protein Hsp90, conserved site, and VQ motif-containing protein 15/22: LOC100806710, PIP2-3, PIP2-1, PIP2-7, A0A368UHJ0, PTI1, I1JEL6_SOYBN, I1JJQ4_SOYBN, I1KYP3_SOYBN, I1LXL6_SOYBN, I1M649_SOYBN, I1ME54_SOYBN, I1NE88_SOYBN, K7M9X3_SOYBN
VQ motif-containing protein 15/22, and Polysaccharide biosynthesis C-terminal domain: PIP2-3, PIP2-1, A0A368UHJ0, I1M649_SOYBN, I1NE88_SOYBN
Heat shock protein Hsp90, conserved site, and Venom allergen 5-like: LOC100806710, PTI1, I1JEL6_SOYBN, I1JJQ4_SOYBN, I1ME54_SOYBN, K7M9X3_SOYBN
SBP domain, and Peptide receptor activity: LOC100813139, A0A0R0HMP6, I1JBB8_SOYBN, I1JCI2_SOYBN, I1JJL8_SOYBN, I1K7P6_SOYBN, I1L206_SOYBN, WRKY16, I1MHQ9_SOYBN, K7L3G6_SOYBN, K7MKN6_SOYBN, K7MP80_SOYBN, K7MZF7_SOYBN
SBP domain, and G-box binding factor 1-like, bZIP domain, plant: A0A0R0HMP6, I1K7P6_SOYBN, I1L206_SOYBN, K7MKN6_SOYBN, K7MZF7_SOYBN
Mixed, incl. Protease binding, and Pigment accumulation in tissues: A0A0R0JN77, I1JST6_SOYBN, I1K7B6_SOYBN, I1KHS7_SOYBN, I1KP02_SOYBN, I1N641_SOYBN, K7KLB5_SOYBN, K7M5Y7_SOYBN, K7MEJ8_SOYBN, K7MER9_SOYBN, K7MNE4_SOYBN, K7MQ92_SOYBN
Mixed, incl. Pigment accumulation in tissues, and Protease binding: A0A0R0JN77, I1K7B6_SOYBN, I1KP02_SOYBN, K7MNE4_SOYBN, K7MQ92_SOYBN
Mixed, incl. Protease binding, and Adaptor protein Cbl, N-terminal domain superfamily: I1JST6_SOYBN, I1KHS7_SOYBN, K7KLB5_SOYBN, K7M5Y7_SOYBN, K7MEJ8_SOYBN
Protein import into mitochondrial matrix, and Alliinase EGF-like domain: GMIQD60, A0A0R0FZ67, A0A0R0G058, A0A0R0G7K6, A0A0R0HS21, LOC100801305, A0A0R0IYS7, A0A0R0IZ94, LOC100798944, A0A0R0JJ98, A0A0R0KTM7, A0A0R0L0P5, LOC100803396, LOC100790370, C6T2E9_SOYBN, C6TAF0_SOYBN, C6TCW7_SOYBN, E7CZZ3_SOYBN, I1J4I7_SOYBN, I1JDA4_SOYBN, I1JJG0_SOYBN, I1JJI9_SOYBN, I1JP39_SOYBN, GMIQD7, I1JVJ8_SOYBN, I1K215_SOYBN, I1KA34_SOYBN, I1L1I7_SOYBN, I1L1I8_SOYBN, GMIQD35, I1LBK4_SOYBN, I1LC01_SOYBN, I1M595_SOYBN, I1M6K4_SOYBN, I1MD23_SOYBN, I1MJU7_SOYBN, I1MM17_SOYBN, I1MP46_SOYBN, I1MP53_SOYBN, I1MW51_SOYBN, GMIQD63, I1ND97_SOYBN, GMIQD67, I1NIP2_SOYBN, K7KKB2_SOYBN, K7KNV1_SOYBN, K7L9V3_SOYBN, K7LB35_SOYBN, GMIQD36, GMIQD43, K7MHN0_SOYBN, K7MHN5_SOYBN, K7MXZ0_SOYBN
TIM23 mitochondrial import inner membrane translocase complex, and Alliinase EGF-like domain: GMIQD60, A0A0R0FZ67, A0A0R0G058, A0A0R0G7K6, A0A0R0HS21, LOC100801305, A0A0R0IYS7, A0A0R0IZ94, LOC100798944, A0A0R0JJ98, A0A0R0KTM7, A0A0R0L0P5, LOC100803396, LOC100790370, C6T2E9_SOYBN, C6TAF0_SOYBN, C6TCW7_SOYBN, E7CZZ3_SOYBN, I1J4I7_SOYBN, I1JJG0_SOYBN, I1JJI9_SOYBN, I1JP39_SOYBN, GMIQD7, I1JVJ8_SOYBN, I1K215_SOYBN, I1KA34_SOYBN, I1L1I7_SOYBN, GMIQD35, I1LBK4_SOYBN, I1LC01_SOYBN, I1M595_SOYBN, I1M6K4_SOYBN, I1MD23_SOYBN, I1MJU7_SOYBN, I1MM17_SOYBN, I1MP46_SOYBN, I1MP53_SOYBN, I1MW51_SOYBN, GMIQD63, I1ND97_SOYBN, I1NIP2_SOYBN, K7KKB2_SOYBN, K7L9V3_SOYBN, K7LB35_SOYBN, GMIQD36, K7MHN0_SOYBN, K7MXZ0_SOYBN
TIM23 mitochondrial import inner membrane translocase complex, and Alliinase EGF-like domain: A0A0R0FZ67, A0A0R0G058, A0A0R0G7K6, A0A0R0HS21, LOC100801305, A0A0R0IYS7, A0A0R0IZ94, LOC100798944, A0A0R0JJ98, A0A0R0KTM7, LOC100803396, LOC100790370, C6T2E9_SOYBN, C6TAF0_SOYBN, C6TCW7_SOYBN, E7CZZ3_SOYBN, I1J4I7_SOYBN, I1JJG0_SOYBN, I1JJI9_SOYBN, I1JP39_SOYBN, GMIQD7, I1JVJ8_SOYBN, I1K215_SOYBN, I1KA34_SOYBN, I1L1I7_SOYBN, I1LBK4_SOYBN, I1LC01_SOYBN, I1M595_SOYBN, I1M6K4_SOYBN, I1MD23_SOYBN, I1MJU7_SOYBN, I1MM17_SOYBN, I1MP46_SOYBN, I1MW51_SOYBN, I1ND97_SOYBN, I1NIP2_SOYBN, K7KKB2_SOYBN, K7L9V3_SOYBN, K7LB35_SOYBN, GMIQD36, K7MXZ0_SOYBN
TIM23 mitochondrial import inner membrane translocase complex: A0A0R0G7K6, A0A0R0HS21, LOC100801305, A0A0R0IYS7, A0A0R0IZ94, LOC100798944, A0A0R0JJ98, A0A0R0KTM7, LOC100803396, LOC100790370, C6T2E9_SOYBN, C6TAF0_SOYBN, C6TCW7_SOYBN, E7CZZ3_SOYBN, I1J4I7_SOYBN, I1JJG0_SOYBN, I1JJI9_SOYBN, I1JP39_SOYBN, I1JVJ8_SOYBN, I1K215_SOYBN, I1KA34_SOYBN, I1LBK4_SOYBN, I1LC01_SOYBN, I1M595_SOYBN, I1M6K4_SOYBN, I1MD23_SOYBN, I1MJU7_SOYBN, I1MM17_SOYBN, I1MP46_SOYBN, I1MW51_SOYBN, I1ND97_SOYBN, I1NIP2_SOYBN, K7KKB2_SOYBN, K7L9V3_SOYBN, K7LB35_SOYBN, K7MXZ0_SOYBN
TIM23 mitochondrial import inner membrane translocase complex: A0A0R0G7K6, LOC100801305, A0A0R0IYS7, A0A0R0IZ94, A0A0R0JJ98, A0A0R0KTM7, LOC100803396, LOC100790370, C6T2E9_SOYBN, C6TAF0_SOYBN, I1J4I7_SOYBN, I1JJG0_SOYBN, I1JJI9_SOYBN, I1JP39_SOYBN, I1K215_SOYBN, I1LBK4_SOYBN, I1LC01_SOYBN, I1M595_SOYBN, I1M6K4_SOYBN, I1MD23_SOYBN, I1MM17_SOYBN, I1MP46_SOYBN, I1MW51_SOYBN, I1ND97_SOYBN, I1NIP2_SOYBN, K7KKB2_SOYBN, K7L9V3_SOYBN
TIM23 mitochondrial import inner membrane translocase complex: A0A0R0G7K6, LOC100801305, A0A0R0JJ98, A0A0R0KTM7, LOC100803396, LOC100790370, C6T2E9_SOYBN, C6TAF0_SOYBN, I1J4I7_SOYBN, I1JJI9_SOYBN, I1JP39_SOYBN, I1K215_SOYBN, I1LBK4_SOYBN, I1LC01_SOYBN, I1M595_SOYBN, I1MD23_SOYBN, I1MM17_SOYBN, I1MP46_SOYBN, I1MW51_SOYBN, I1ND97_SOYBN, K7KKB2_SOYBN, K7L9V3_SOYBN
TIM23 mitochondrial import inner membrane translocase complex: A0A0R0G7K6, LOC100801305, A0A0R0JJ98, A0A0R0KTM7, C6T2E9_SOYBN, C6TAF0_SOYBN, I1J4I7_SOYBN, I1JJI9_SOYBN, I1K215_SOYBN, I1LBK4_SOYBN, I1LC01_SOYBN, I1M595_SOYBN, I1MD23_SOYBN, I1MM17_SOYBN, I1MP46_SOYBN, I1MW51_SOYBN, I1ND97_SOYBN
TIM23 mitochondrial import inner membrane translocase complex: A0A0R0G7K6, C6T2E9_SOYBN, C6TAF0_SOYBN, I1J4I7_SOYBN, I1JJI9_SOYBN, I1LBK4_SOYBN, I1LC01_SOYBN, I1M595_SOYBN, I1MD23_SOYBN, I1MM17_SOYBN, I1MP46_SOYBN, I1ND97_SOYBN
TIM23 mitochondrial import inner membrane translocase complex: A0A0R0G7K6, C6TAF0_SOYBN, I1J4I7_SOYBN, I1M595_SOYBN, I1MD23_SOYBN, I1ND97_SOYBN
Mitochondrial import inner membrane translocase subunit Tim21, and TIM22 mitochondrial import inner membrane insertion complex: A0A0R0IYS7, A0A0R0IZ94, I1JJG0_SOYBN, I1M6K4_SOYBN, I1NIP2_SOYBN
GrpE, and Tim44-like: A0A0R0HS21, LOC100798944, C6TCW7_SOYBN, E7CZZ3_SOYBN, I1JVJ8_SOYBN, I1KA34_SOYBN
Tim10-like, and Mitochondrion targeting sequence binding: A0A0R0EY51, A0A0R0GDI8, C6T074_SOYBN, C6T211_SOYBN, C6T294_SOYBN, C6T2W2_SOYBN, C6T569_SOYBN, C6TNN4_SOYBN, I1JJT6_SOYBN, I1JM38_SOYBN, I1JXN3_SOYBN, I1L5H5_SOYBN, I1LP70_SOYBN, I1M502_SOYBN, I1M670_SOYBN, I1MDB5_SOYBN, K7KS68_SOYBN
Tim10-like: C6T074_SOYBN, C6T211_SOYBN, C6T2W2_SOYBN, C6T569_SOYBN, C6TNN4_SOYBN, I1JJT6_SOYBN, I1JM38_SOYBN, I1JXN3_SOYBN, I1LP70_SOYBN, I1M502_SOYBN, I1M670_SOYBN, I1MDB5_SOYBN
Tim10-like: C6T211_SOYBN, C6T569_SOYBN, I1JJT6_SOYBN, I1JM38_SOYBN, I1JXN3_SOYBN, I1M670_SOYBN
Tim10-like: C6T074_SOYBN, C6T2W2_SOYBN, C6TNN4_SOYBN, I1LP70_SOYBN, I1M502_SOYBN, I1MDB5_SOYBN
Mixed, incl. Mitochondrial import receptor subunit Tom22, and ClpA/B, conserved site 1: I1JAU2_SOYBN, I1JEL2_SOYBN, I1KEN5_SOYBN, I1L8H3_SOYBN, I1LYP2_SOYBN, I1MT57_SOYBN
RNA import into mitochondrion, and Mitochondrion targeting sequence binding: LOC100786629, C6T2R4_SOYBN, I1JYE9_SOYBN, I1KB42_SOYBN, K7LA91_SOYBN
Outer mitochondrial membrane protein complex, and Zinc influx into cells by the SLC39 gene family: A0A0R0EU31, A0A0R0F2Q5, LOC100785408, A0A0R0GVN7, A0A0R0GXP0, LOC100809949, Rsdv1-like, C6SW69_SOYBN, C6SWM1_SOYBN, C6SYF0_SOYBN, C6T8T4_SOYBN, C6TAH8_SOYBN, C6TID5_SOYBN, C6TMM7_SOYBN, I1J462_SOYBN, I1JIF2_SOYBN, I1K650_SOYBN, I1KPQ8_SOYBN, I1KQE2_SOYBN, I1LJI8_SOYBN, I1LLF4_SOYBN, I1LLN6_SOYBN, I1LN85_SOYBN, I1LU07_SOYBN, I1LVN3_SOYBN, I1M484_SOYBN, I1M7R6_SOYBN, I1MBD7_SOYBN, I1MDD3_SOYBN, I1MLK3_SOYBN, I1MSN3_SOYBN, I1MT74_SOYBN, I1MZX4_SOYBN, K7K5L4_SOYBN, K7KKS3_SOYBN, K7LH85_SOYBN, K7LRS0_SOYBN, K7LTQ1_SOYBN, K7M5W1_SOYBN, K7MBS1_SOYBN, K7MFG2_SOYBN
SAM complex, and Eukaryotic porin: A0A0R0F2Q5, LOC100785408, A0A0R0GVN7, A0A0R0GXP0, LOC100809949, Rsdv1-like, C6SYF0_SOYBN, C6T8T4_SOYBN, C6TAH8_SOYBN, C6TID5_SOYBN, I1J462_SOYBN, I1JIF2_SOYBN, I1KQE2_SOYBN, I1LLF4_SOYBN, I1LU07_SOYBN, I1LVN3_SOYBN, I1M484_SOYBN, I1M7R6_SOYBN, I1MBD7_SOYBN, I1MDD3_SOYBN, I1MSN3_SOYBN, I1MZX4_SOYBN, K7K5L4_SOYBN, K7KKS3_SOYBN, K7LH85_SOYBN, K7LRS0_SOYBN, K7M5W1_SOYBN, K7MBS1_SOYBN, K7MFG2_SOYBN
SAM complex, and Eukaryotic porin: A0A0R0F2Q5, LOC100785408, A0A0R0GVN7, LOC100809949, Rsdv1-like, C6SYF0_SOYBN, C6T8T4_SOYBN, C6TAH8_SOYBN, C6TID5_SOYBN, I1J462_SOYBN, I1JIF2_SOYBN, I1KQE2_SOYBN, I1LLF4_SOYBN, I1LU07_SOYBN, I1LVN3_SOYBN, I1M484_SOYBN, I1M7R6_SOYBN, I1MSN3_SOYBN, K7K5L4_SOYBN, K7KKS3_SOYBN, K7LH85_SOYBN, K7LRS0_SOYBN, K7M5W1_SOYBN, K7MBS1_SOYBN
SAM complex, and Tom40: A0A0R0F2Q5, LOC100785408, A0A0R0GVN7, LOC100809949, Rsdv1-like, C6SYF0_SOYBN, C6T8T4_SOYBN, I1JIF2_SOYBN, I1KQE2_SOYBN, I1LLF4_SOYBN, I1LU07_SOYBN, I1LVN3_SOYBN, I1M484_SOYBN, I1M7R6_SOYBN, I1MSN3_SOYBN, K7K5L4_SOYBN, K7LH85_SOYBN, K7LRS0_SOYBN, K7MBS1_SOYBN
SAM complex, and Tom40: LOC100785408, A0A0R0GVN7, Rsdv1-like, C6T8T4_SOYBN, I1KQE2_SOYBN, I1LLF4_SOYBN, I1LU07_SOYBN, I1LVN3_SOYBN, I1M7R6_SOYBN, I1MSN3_SOYBN, K7LH85_SOYBN, K7LRS0_SOYBN
Tom40, and Mitochondrial outer membrane transport complex protein Metaxin 1/3: LOC100785408, Rsdv1-like, I1KQE2_SOYBN, I1LVN3_SOYBN, I1MSN3_SOYBN, K7LRS0_SOYBN
Plant specific mitochondrial import receptor subunit TOM20, and Mitochondrial import receptor subunit TOM6 homologue, plants: A0A0R0EU31, C6SW69_SOYBN, C6SWM1_SOYBN, C6TMM7_SOYBN, I1KPQ8_SOYBN, I1LJI8_SOYBN, I1LN85_SOYBN, I1MLK3_SOYBN, I1MT74_SOYBN, K7LTQ1_SOYBN
Mitochondrial import receptor subunit TOM6 homologue, plants, and Plant specific mitochondrial import receptor subunit TOM20: C6SWM1_SOYBN, I1LN85_SOYBN, I1MLK3_SOYBN, I1MT74_SOYBN, K7LTQ1_SOYBN
Mixed, incl. Respiratory chain complex IV assembly, and Mitochondrial proton-transporting ATP synthase complex assembly: A0A0R0EJD6, A0A0R0ES31, A0A0R0H2I0, LOC100812488, A0A0R0I7K2, A0A0R0ID92, A0A0R0IXC6, A0A0R0JUP6, LOC100802594, C6SVR1_SOYBN, C6T0M8_SOYBN, C6T0X9_SOYBN, C6T1P1_SOYBN, C6T299_SOYBN, C6T302_SOYBN, I1JAX2_SOYBN, I1JDR9_SOYBN, I1JJM8_SOYBN, I1JRA6_SOYBN, I1K2L3_SOYBN, I1KCN0_SOYBN, I1KDW4_SOYBN, I1KGK8_SOYBN, I1KHC0_SOYBN, I1KJ64_SOYBN, I1KLH2_SOYBN, I1KUB0_SOYBN, I1KV39_SOYBN, I1LFD1_SOYBN, I1LS43_SOYBN, I1LT50_SOYBN, I1M0U8_SOYBN, I1M6C9_SOYBN, I1MDZ1_SOYBN, I1MIT7_SOYBN, I1MK08_SOYBN, I1MLQ7_SOYBN, I1MLR5_SOYBN, I1MW40_SOYBN, I1MZH2_SOYBN, I1N530_SOYBN, I1N6Q0_SOYBN, I1NJ83_SOYBN, K7K2X6_SOYBN, K7KKH9_SOYBN, K7KKR5_SOYBN, K7L3H1_SOYBN, K7LEH2_SOYBN, K7LEH3_SOYBN, K7LRG6_SOYBN, K7LWH3_SOYBN, K7M0E7_SOYBN, K7M0F0_SOYBN, K7MTL0_SOYBN, K7MUF6_SOYBN
Mixed, incl. Respiratory chain complex IV assembly, and Protein insertion into membrane from inner side: A0A0R0ES31, A0A0R0H2I0, LOC100812488, A0A0R0I7K2, A0A0R0ID92, A0A0R0IXC6, LOC100802594, C6SVR1_SOYBN, C6T0M8_SOYBN, C6T0X9_SOYBN, C6T1P1_SOYBN, C6T299_SOYBN, C6T302_SOYBN, I1JAX2_SOYBN, I1JJM8_SOYBN, I1JRA6_SOYBN, I1KCN0_SOYBN, I1KDW4_SOYBN, I1KGK8_SOYBN, I1KHC0_SOYBN, I1KJ64_SOYBN, I1KLH2_SOYBN, I1KV39_SOYBN, I1LT50_SOYBN, I1M0U8_SOYBN, I1M6C9_SOYBN, I1MDZ1_SOYBN, I1MIT7_SOYBN, I1MK08_SOYBN, I1MZH2_SOYBN, I1N6Q0_SOYBN, I1NJ83_SOYBN, K7K2X6_SOYBN, K7KKH9_SOYBN, K7L3H1_SOYBN, K7LEH2_SOYBN, K7LEH3_SOYBN, K7LRG6_SOYBN, K7LWH3_SOYBN, K7M0E7_SOYBN, K7M0F0_SOYBN, K7MTL0_SOYBN, K7MUF6_SOYBN
